PlantSEED subsystem: Triacylglycerol metabolism

Organism: Setaria italica. PlantSEED functional roles with their genes and reactions; genes were assigned by protein similarity to curated Arabidopsis enzymes.

Glycerol-3-phosphate acyltransferase (EC 2.3.1.15)
  genes: Si030220m, Si026175m, Si004594m, Si035084m, Si021707m, Si002680m, Si035674m
  Glycerol-3-phosphate + Acyl-[acyl-carrier protein] <=> ACP + ACYL-SN-GLYCEROL-3P
  Glycerol-3-phosphate + Palmitoyl-CoA <=> CoA + 1-Palmitoylglycerol 3-phosphate
  Glycerol-3-phosphate + strcoa <=> CoA + 1-octadecanoyl-sn-glycerol 3-phosphate
1-acyl-sn-glycerol-3-phosphate acyltransferase (EC 2.3.1.51)
  genes: Si028837m, Si025097m, Si026515m, Si025155m, Si003996m, Si022242m, Si022261m, Si001835m, Si039169m, Si022821m
  Acyl-[acyl-carrier protein] + ACYL-SN-GLYCEROL-3P <=> ACP + L-PHOSPHATIDATE
  Palmitoyl-CoA + 1-Palmitoylglycerol 3-phosphate <=> CoA + dipalmitoyl phosphatidate
Phospholipid:diacylglycerol acyltransferase (EC 2.3.1.158)
  genes: Si029118m, Si016961m
  1,2-Diacyl-sn-glycerol + Lecithin <=> 2-Lysophosphatidylcholines + Triacylglycerols
Phosphatidate phosphatase (EC 3.1.3.4)
  genes: Si002360m, Si002484m, Si014133m, Si006896m, Si030421m, Si002415m, Si008212m, Si022706m, Si005314m, Si035879m
  H2O + dipalmitoyl phosphatidate => Phosphate + 1,2-dipalmitoylglycerol
Diacylglycerol O-acyltransferase (EC 2.3.1.20)
  genes: Si021641m, Si000956m, Si026271m, Si029701m, Si026502m, Si021762m, Si006298m, Si022184m, Si017737m, Si006465m
  Butyryl-CoA + 1,2-dibutyrin <=> CoA + Tributyrin

Class: Lipids

MetaCyc pathways covered: diacylglycerol and triacylglycerol biosynthesis